One subsystem of PanModel (Yeast-Species-GEMs, pan), a genome-scale metabolic model of Saccharomyces cerevisiae S288C: 32 reactions and 19 genes.

reaction | equation | compartment | EC | gene rule | PMID
adenosylmethionine decarboxylase | H+ + S-adenosyl-L-methionine → carbon dioxide + S-adenosylmethioninamine | cytoplasm | 4.1.1.50 | SPE2 [YOL052C] | -
spermidine synthase | putrescine + S-adenosylmethioninamine → 5'-S-methyl-5'-thioadenosine + H+ + spermidine | cytoplasm | 2.5.1.16 | SPE3 [YPR069C] | -
spermine synthase | S-adenosylmethioninamine + spermidine → 5'-S-methyl-5'-thioadenosine + H+ + spermine | cytoplasm | 2.5.1.22 | SPE4 [YLR146C] | -
poylamine oxidase | H2O + oxygen + spermine → 3-aminopropanal + hydrogen peroxide + spermidine | cytoplasm | 1.5.3.17 | FMS1 [YMR020W] | -
aldehyde dehydrogenase (acetylaldehyde, NAD) | acetaldehyde + H2O + NAD → acetate + 2 H+ + NADH | mitochondrion | 1.2.1.5 | ALD5 [YER073W] | -
aldehyde dehydrogenase (acetylaldehyde, NADP) | acetaldehyde + H2O + NADP(+) → acetate + 2 H+ + NADPH | mitochondrion | 1.2.1.5 | ALD5 [YER073W] | -
aldehyde dehydrogenase (indole-3-acetaldehyde, NAD) | H2O + indol-3-ylacetaldehyde + NAD → 2 H+ + indole-3-acetate + NADH | mitochondrion | 1.2.1.5 | ALD5 [YER073W] | -
aldehyde dehydrogenase (indole-3-acetaldehyde, NADP) | H2O + indol-3-ylacetaldehyde + NADP(+) → 2 H+ + indole-3-acetate + NADPH | mitochondrion | 1.2.1.5 | ALD5 [YER073W] | -
Aminobutyraldehyde dehydrogenase | 4-aminobutanal + H2O + NAD → gamma-aminobutyrate + 2 H+ + NADH | mitochondrion | 1.2.1.5 | ALD5 [YER073W] | -
arginase | H2O + L-arginine → ornithine + urea | cytoplasm | 3.5.3.1 | CAR1 [YPL111W] | -
ornithine decarboxylase | H+ + ornithine → carbon dioxide + putrescine | cytoplasm | 4.1.1.17 | SPE1 [YKL184W] | -
ornithine transaminase | 2-oxoglutarate + ornithine → L-glutamate + L-glutamic 5-semialdehyde | cytoplasm | 2.6.1.13 | CAR2 [YLR438W] | -
aspartate transaminase | 2-oxoglutarate + L-aspartate ⇌ L-glutamate + oxaloacetate | cytoplasm | 2.6.1.1 | AAT2 [YLR027C] or yHMPu5000034594_Starmera_quercuum@Seq_2191 or Xylona_heveae@Seq_4067 or AAT1 [YKL106W] or yHMPu5000035261_Candida_ponderosae@Seq_4094 | -
glutamate 5-kinase | ATP + L-glutamate → ADP + L-gamma-glutamyl phosphate | cytoplasm | 2.7.2.11 | PRO1 [YDR300C] | -
glutamate-5-semialdehyde dehydrogenase | H+ + L-gamma-glutamyl phosphate + NADPH → L-glutamic 5-semialdehyde + NADP(+) + phosphate | cytoplasm | 1.2.1.41 | PRO2 [YOR323C] | -
aldehyde dehydrogenase (acetaldehyde, NADP) | acetaldehyde + H2O + NADP(+) → acetate + 2 H+ + NADPH | cytoplasm | 1.2.1.4 | ALD5 [YER073W] | -
aldehyde dehydrogenase (indole-3-acetaldehyde, NADP) | H2O + indol-3-ylacetaldehyde + NADP(+) → 2 H+ + indole-3-acetate + NADPH | cytoplasm | 1.2.1.4 | ALD5 [YER073W] | -
cytosine deaminase | cytosine + H+ + H2O → ammonium + uracil | cytoplasm | 3.5.4.1 | FCY1 [YPR062W] | -
L-1-pyrroline-3-hydroxy-5-carboxylate dehydrogenase | 1-pyrroline-3-hydroxy-5-carboxylic acid + 2 H2O + NAD ⇌ erythro-4-hydroxy-L-glutamic acid + H+ + NADH | mitochondrion | 1.2.1.88 | PUT2 [YHR037W] | -
L-4-hydroxyglutamate semialdehyde dehydrogenase | H2O + L-4-hydroxyglutamic semialdehyde + NAD ⇌ erythro-4-hydroxy-L-glutamic acid + 2 H+ + NADH | mitochondrion | 1.2.1.88 | PUT2 [YHR037W] | -
L-erythro-4-hydroxyglutamate:2-oxoglutarate aminotransferase | 2-oxoglutarate + erythro-4-hydroxy-L-glutamic acid → 4-hydroxy-2-oxoglutarate + L-glutamate | mitochondrion | 2.6.1.1 | AAT1 [YKL106W] | -
1-pyrroline-5-carboxylate dehydrogenase | 1-pyrroline-5-carboxylate + 2 H2O + NAD ⇌ H+ + L-glutamate + NADH | mitochondrion | 1.2.1.88 | PUT2 [YHR037W] | -
aspartate transaminase | L-glutamate + oxaloacetate → 2-oxoglutarate + L-aspartate | mitochondrion | 2.6.1.1 | AAT1 [YKL106W] | -
L-erythro-4-hydroxyglutamate:2-oxoglutarate aminotransferase | 2-oxoglutarate + erythro-4-hydroxy-L-glutamic acid → 4-hydroxy-2-oxoglutarate + L-glutamate | cytoplasm | 2.6.1.1 | AAT2 [YLR027C] | -
L-hydroxyproline reductase (NADP) | 1-pyrroline-3-hydroxy-5-carboxylic acid + 2 H+ + NADPH → L-proline + NADP(+) | cytoplasm | 1.5.1.2 | PRO3 [YER023W] | -
poylamine oxidase | H2O + N(1)-acetylspermine + oxygen → 3-aminopropanal + hydrogen peroxide + N(1)-acetylspermidine | cytoplasm | 1.5.3.17 | FMS1 [YMR020W] | -
polyamine oxidase | H2O + N(1)-acetylspermidine + oxygen → 3-aminopropanal + hydrogen peroxide + N-acetylputrescine | cytoplasm | 1.5.3.17 | FMS1 [YMR020W] | -
proline oxidase (NAD) | FAD + L-proline → 1-pyrroline-5-carboxylate + FADH2 | mitochondrion | 1.5.5.2 | PUT1 [YLR142W] | -
pyrroline-5-carboxylate reductase | 1-pyrroline-5-carboxylate + 2 H+ + NADPH → L-proline + NADP(+) | cytoplasm | 1.5.1.2 | PRO3 [YER023W] | -
aspartate transaminase | 2-oxoglutarate + L-aspartate ⇌ L-glutamate + oxaloacetate | peroxisome | 2.6.1.1 | AAT2 [YLR027C] | -
tyrosine transaminase | 3-(4-hydroxyphenyl)pyruvate + L-glutamate → 2-oxoglutarate + L-tyrosine | peroxisome | 2.6.1.1 | AAT2 [YLR027C] | -
L-erythro-4-hydroxyglutamate:2-oxoglutarate aminotransferase | 2-oxoglutarate + erythro-4-hydroxy-L-glutamic acid → 4-hydroxy-2-oxoglutarate + L-glutamate | peroxisome | 2.6.1.1 | AAT2 [YLR027C] | -

Subsystem: Arginine and proline metabolism